EMBL GEMs Paenibacillus popilliae ATCC 14706: Anaplerotic Reactions
Organism: Paenibacillus popilliae ATCC 14706
6 reactions and 7 genes.
The model file names no subsystems; reactions are grouped by the subsystem or pathway that their identifiers have in BiGG, VMH, KEGG or MetaCyc, so a group may be only a fragment of its pathway.

- Isocitrate => Glyoxylate + Succinate in the cytosol. Isocitrate lyase (EC 4.1.3.1), encoded by WP_006285106.1.
- Acetyl-CoA + Glyoxylate + H2O => CoA + H+ + L-Malate in the cytosol. Malate synthase (EC 2.3.3.9), encoded by WP_006285107.1.
- L-Malate + NADP+ => CO2 + NADPH + Pyruvate in the cytosol. Malic enzyme (NADP) (EC 1.1.1.40), encoded by WP_006287195.1.
- H2O + Diphosphate => H+ + 2 Phosphate in the cytosol. Inorganic diphosphatase (EC 3.6.1.1), encoded by WP_006285099.1 or WP_006285109.1.
- CO2 + H2O + Phosphoenolpyruvate => H+ + Oxaloacetate + Phosphate in the cytosol. Phosphoenolpyruvate carboxylase (EC 4.1.1.31), encoded by WP_006287272.1.
- ATP + Oxaloacetate => ADP + CO2 + Phosphoenolpyruvate in the cytosol. Phosphoenolpyruvate carboxykinase (EC 4.1.1.49), encoded by WP_093471064.1.